Gluconeogenesis in Clostridium bovifaecis

Class: Carbohydrate biosynthesis. Proteins placed by automatic annotation (unreviewed entries).

Member: glucose-6-phosphate isomerase (EC 5.3.1.9). Genes: pgi (GOM49_02845, A0A6I6EYZ5)
  alpha-D-glucose 6-phosphate = beta-D-fructose 6-phosphate [RHEA:11816]
Member: triose-phosphate isomerase (EC 5.3.1.1). Genes: tpiA (GOM49_13900, A0A6I6F6V1)
  D-glyceraldehyde 3-phosphate = dihydroxyacetone phosphate [RHEA:18585]
Member: L-serine ammonia-lyase (EC 4.3.1.17). Genes: sdaAB (GOM49_13470, A0A6I6EUC0), sdaAB (GOM49_15050, A0A6I6FED8)
  L-serine = pyruvate + NH4(+) [RHEA:19169]
Member: pyruvate carboxylase (EC 6.4.1.1). Genes: GOM49_01260 (A0A6I6EUV7)
  hydrogencarbonate + pyruvate + ATP = oxaloacetate + ADP + phosphate + H(+) [RHEA:20844]
